Pathway: O-Antigen nucleotide sugar biosynthesis - Legionella waltersii
KEGG pathway lwa00541
Organism: Legionella waltersii (Prokaryotes > Bacteria > other Gammaproteobacteria > Legionella)
Genes are placed on KEGG's reference pathway by orthology. The organism may not use every step.
Class: Metabolism > Glycan biosynthesis and metabolism

## CMP-KDO biosynthesis, ribulose-5P => CMP-KDO (module M00063, complete in this genome)
Step 1: D-Ribulose 5-phosphate <=> D-Arabinose 5-phosphate. D-Arabinose 5-phosphate <=> D-Ribulose 5-phosphate (R01530, EC 5.3.1.13). Catalysed by arabinose-5-phosphate isomerase: gutQ (SAMEA4504053_1170).
Step 2: D-Arabinose 5-phosphate => 3-Deoxy-D-manno-octulosonate 8-phosphate. 3-Deoxy-D-manno-octulosonate 8-phosphate + Orthophosphate <=> Phosphoenolpyruvate + D-Arabinose 5-phosphate + H2O (R03254, EC 2.5.1.55). Catalysed by 2-dehydro-3-deoxyphosphooctonate aldolase (KDO 8-P synthase): kdsA (SAMEA4504053_1406).
Step 3: 3-Deoxy-D-manno-octulosonate 8-phosphate => 3-Deoxy-D-manno-octulosonate. 3-Deoxy-D-manno-octulosonate 8-phosphate + H2O <=> 3-Deoxy-D-manno-octulosonate + Orthophosphate (R03350, EC 3.1.3.45). Catalysed by 3-deoxy-D-manno-octulosonate 8-phosphate phosphatase (KDO 8-P phosphatase): kdsC (SAMEA4504053_1169).
Step 4: 3-Deoxy-D-manno-octulosonate => CMP-3-deoxy-D-manno-octulosonate. CTP + 3-Deoxy-D-manno-octulosonate <=> Diphosphate + CMP-3-deoxy-D-manno-octulosonate (R03351, EC 2.7.7.38). Catalysed by 3-deoxy-manno-octulosonate cytidylyltransferase (CMP-KDO synthetase): kdsB (SAMEA4504053_1349).

## CMP-Leg5Ac7Ac biosynthesis, UDP-BacNAc4NAc => CMP-Leg5Ac7Ac (module M01011, complete in this genome)
Step 1: UDP-N,N'-diacetylbacillosamine => 2,4-Diacetamido-2,4,6-trideoxy-D-mannopyranose. UDP-N,N'-diacetylbacillosamine + H2O <=> UDP + 2,4-Diacetamido-2,4,6-trideoxy-D-mannopyranose (R10187, EC 3.2.1.184). Catalysed by GDP/UDP-N,N'-diacetylbacillosamine 2-epimerase (hydrolysing): neuC (SAMEA4504053_1067).
Step 2: 2,4-Diacetamido-2,4,6-trideoxy-D-mannopyranose => N,N'-Diacetyllegionaminate. 2,4-Diacetamido-2,4,6-trideoxy-D-mannopyranose + Phosphoenolpyruvate + H2O <=> N,N'-Diacetyllegionaminate + Orthophosphate (R10304, EC 2.5.1.101). Catalysed by N,N'-diacetyllegionaminate synthase: spsE (SAMEA4504053_1066).
Step 3: N,N'-Diacetyllegionaminate => CMP-N,N'-diacetyllegionaminate. CTP + N,N'-Diacetyllegionaminate <=> CMP-N,N'-diacetyllegionaminate + Diphosphate (R10182, EC 2.7.7.82). Catalysed by CMP-N,N'-diacetyllegionaminic acid synthase: neuA (SAMEA4504053_1065).

## UDP-ManNAc3NAcA biosynthesis, UDP-GlcNAc => UDP-ManNAc3NAcA (module M01035, partly present)
Step 1: UDP-N-acetyl-alpha-D-glucosamine => UDP-N-acetyl-2-amino-2-deoxy-D-glucuronate. UDP-N-acetyl-alpha-D-glucosamine + 2 NAD+ + H2O <=> UDP-N-acetyl-2-amino-2-deoxy-D-glucuronate + 2 NADH + 2 H+ (R00421, EC 1.1.1.136). Catalysed by UDP-N-acetyl-D-glucosamine dehydrogenase: algD (SAMEA4504053_1070).
Step 2: UDP-N-acetyl-2-amino-2-deoxy-D-glucuronate => UDP-2-acetamido-2-deoxy-alpha-D-ribo-hex-3-uluronate. UDP-N-acetyl-2-amino-2-deoxy-D-glucuronate + NAD+ <=> UDP-2-acetamido-2-deoxy-alpha-D-ribo-hex-3-uluronate + NADH + H+ (R10140, EC 1.1.1.335). Catalysed by UDP-N-acetyl-2-amino-2-deoxyglucuronate dehydrogenase: gfo (SAMEA4504053_1071).
Step 3: UDP-2-acetamido-2-deoxy-alpha-D-ribo-hex-3-uluronate => UDP-2-acetamido-3-amino-2,3-dideoxy-alpha-D-glucuronate. UDP-2-acetamido-2-deoxy-alpha-D-ribo-hex-3-uluronate + L-Glutamate <=> UDP-2-acetamido-3-amino-2,3-dideoxy-alpha-D-glucuronate + 2-Oxoglutarate (R10141, EC 2.6.1.98). Catalysed by UDP-2-acetamido-2-deoxy-ribo-hexuluronate aminotransferase: arnB (SAMEA4504053_1597).
Step 4: UDP-2-acetamido-3-amino-2,3-dideoxy-alpha-D-glucuronate => UDP-2,3-diacetamido-2,3-dideoxy-alpha-D-glucuronate. Acetyl-CoA + UDP-2-acetamido-3-amino-2,3-dideoxy-alpha-D-glucuronate <=> CoA + UDP-2,3-diacetamido-2,3-dideoxy-alpha-D-glucuronate (R10100, EC 2.3.1.201). Catalysed by UDP-2-acetamido-3-amino-2,3-dideoxy-glucuronate N-acetyltransferase: SAMEA4504053_1072.
Step 5: UDP-2,3-diacetamido-2,3-dideoxy-alpha-D-glucuronate => UDP-2,3-diacetamido-2,3-dideoxy-alpha-D-mannuronate. Reaction R09600. No gene is listed for this step.

## dTDP-L-Rha biosynthesis, Glc-1P => dTDP-L-Rha (module M00793, partly present)
Step 1: D-Glucose 1-phosphate => dTDP-glucose. dTTP + D-Glucose 1-phosphate <=> Diphosphate + dTDP-glucose (R02328, EC 2.7.7.24). Catalysed by glucose-1-phosphate thymidylyltransferase: rmlA2 (SAMEA4504053_1094).
Step 2: dTDP-glucose => dTDP-4-oxo-6-deoxy-D-glucose. dTDP-glucose <=> dTDP-4-oxo-6-deoxy-D-glucose + H2O (R06513, EC 4.2.1.46). Catalysed by dTDP-glucose 4,6-dehydratase: rmlB (SAMEA4504053_1093).
Step 3: dTDP-4-oxo-6-deoxy-D-glucose => dTDP-4-dehydro-beta-L-rhamnose. Reaction R06514. No gene is listed for this step.
Step 4: dTDP-4-dehydro-beta-L-rhamnose => dTDP-L-rhamnose. dTDP-L-rhamnose + NADP+ <=> dTDP-4-dehydro-beta-L-rhamnose + NADPH + H+ (R02777, EC 1.1.1.133). Catalysed by dTDP-4-dehydrorhamnose reductase: rfbD (SAMEA4504053_1076).

## UDP-L-FucNAc biosynthesis, UDP-GlcNAc => UDP-L-FucNAc (module M00923, partly present)
Step 1: UDP-N-acetyl-alpha-D-glucosamine => UDP-2-acetamido-2,6-dideoxy-beta-L-arabino-hexos-4-ulose. UDP-N-acetyl-alpha-D-glucosamine <=> UDP-2-acetamido-2,6-dideoxy-beta-L-arabino-hexos-4-ulose + H2O (R09697, EC 4.2.1.115). Catalysed by UDP-N-acetylglucosamine 4,6-dehydratase: capD_1 (SAMEA4504053_1075).
Step 2: UDP-2-acetamido-2,6-dideoxy-beta-L-arabino-hexos-4-ulose => UDP-2-acetamido-2,6-dideoxy-beta-L-lyxo-4-hexulose. Reaction R12553. No gene is listed for this step.
Step 3: UDP-2-acetamido-2,6-dideoxy-beta-L-lyxo-4-hexulose => UDP-2-acetamido-2,6-dideoxy-beta-L-talose. Reaction R12552. No gene is listed for this step.
Step 4: UDP-2-acetamido-2,6-dideoxy-beta-L-talose <=> UDP-N-acetyl-beta-L-fucosamine (R10676, EC 5.1.3.28). Catalysed by UDP-N-acetyl-L-fucosamine synthase: wecB (SAMEA4504053_1074).

## GDP-DDmanHep biosynthesis, sedoheptulose-7P => GDP-DDmanHep (module M01028, partly present)
Step 1: Sedoheptulose 7-phosphate <=> D-glycero-alpha-D-manno-Heptose 7-phosphate (R09769, EC 5.3.1.28). Catalysed by D-sedoheptulose 7-phosphate isomerase: gmhA (SAMEA4504053_3504).
Step 2: D-glycero-alpha-D-manno-Heptose 7-phosphate => D-glycero-alpha-D-manno-Heptose 1,7-bisphosphate. Reaction R09770. No gene is listed for this step.
Step 3: D-glycero-alpha-D-manno-Heptose 1,7-bisphosphate => D-glycero-alpha-D-manno-Heptose 1-phosphate. D-glycero-alpha-D-manno-Heptose 1,7-bisphosphate + H2O <=> D-glycero-alpha-D-manno-Heptose 1-phosphate + Orthophosphate (R09771, EC 3.1.3.83). Catalysed by D-glycero-D-manno-heptose 1,7-bisphosphate phosphatase: gmhB (SAMEA4504053_2037).
Step 4: D-glycero-alpha-D-manno-Heptose 1-phosphate => GDP-D-glycero-alpha-D-manno-heptose. Reaction R09772. No gene is listed for this step.

## Further reactions
  Sedoheptulose 7-phosphate <=> D-glycero-beta-D-manno-Heptose 7-phosphate (R05645, EC 5.3.1.28). Catalysed by D-sedoheptulose 7-phosphate isomerase: gmhA.
  D-glycero-beta-D-manno-Heptose 1,7-bisphosphate => D-glycero-beta-D-manno-Heptose 1-phosphate. D-glycero-beta-D-manno-Heptose 1,7-bisphosphate + H2O <=> D-glycero-beta-D-manno-Heptose 1-phosphate + Orthophosphate (R05647, EC 3.1.3.82). Catalysed by D-glycero-D-manno-heptose 1,7-bisphosphate phosphatase: gmhB.
  CDP-4-dehydro-6-deoxy-D-glucose => CDP-4-dehydro-3,6-dideoxy-D-glucose. CDP-4-dehydro-3,6-dideoxy-D-glucose + NAD+ + H2O <=> CDP-4-dehydro-6-deoxy-D-glucose + NADH + H+ (R03391, EC 1.17.1.1). Catalysed by CDP-4-dehydro-6-deoxyglucose reductase, E3: ascD (SAMEA4504053_3453).
  CDP-4-dehydro-6-deoxy-D-glucose => CDP-4-dehydro-3,6-dideoxy-D-glucose. CDP-4-dehydro-3,6-dideoxy-D-glucose + NADP+ + H2O <=> CDP-4-dehydro-6-deoxy-D-glucose + NADPH + H+ (R03392, EC 1.17.1.1). Catalysed by CDP-4-dehydro-6-deoxyglucose reductase, E3: ascD.
  dTDP-4-oxo-6-deoxy-D-glucose => dTDP-4-amino-4,6-dideoxy-D-galactose. dTDP-4-amino-4,6-dideoxy-D-galactose + 2-Oxoglutarate <=> dTDP-4-oxo-6-deoxy-D-glucose + L-Glutamate (R04438, EC 2.6.1.59). Catalysed by dTDP-4-amino-4,6-dideoxygalactose transaminase: btrR (SAMEA4504053_1095).
  GDP-mannose => GDP-4-dehydro-6-deoxy-D-mannose. GDP-mannose <=> GDP-4-dehydro-6-deoxy-D-mannose + H2O (R00888, EC 4.2.1.47). Catalysed by GDPmannose 4,6-dehydratase: gmd (SAMEA4504053_1118).
  D-Mannose 1-phosphate <=> GDP-mannose. GTP + D-Mannose 1-phosphate <=> Diphosphate + GDP-mannose (R00885, EC 2.7.7.13). Catalysed by mannose-1-phosphate guanylyltransferase / mannose-6-phosphate isomerase: algA (SAMEA4504053_3417).
  N-Acetyl-alpha-D-glucosamine 1-phosphate => UDP-N-acetyl-alpha-D-glucosamine. UTP + N-Acetyl-alpha-D-glucosamine 1-phosphate <=> Diphosphate + UDP-N-acetyl-alpha-D-glucosamine (R00416, EC 2.7.7.23). Catalysed by bifunctional UDP-N-acetylglucosamine pyrophosphorylase / glucosamine-1-phosphate N-acetyltransferase: glmU (SAMEA4504053_3405).

## Modules complete in this genome
  CMP-KDO biosynthesis, ribulose-5P => CMP-KDO (M00063)
  CMP-Leg5Ac7Ac biosynthesis, UDP-BacNAc4NAc => CMP-Leg5Ac7Ac (M01011)
